Tetrahydrofolate biosynthesis in Naumannella cuiyingiana

Class: Cofactor biosynthesis. Proteins placed by automatic annotation (unreviewed entries).

Sub-pathway: 2-amino-4-hydroxy-6-hydroxymethyl-7,8-dihydropteridine diphosphate from 7,8-dihydroneopterin triphosphate
Step 3 of 4: dihydroneopterin aldolase (EC 4.1.2.25). Genes: GGQ54_001994 (A0A7Z0ILA4)
  7,8-dihydroneopterin = 6-hydroxymethyl-7,8-dihydropterin + glycolaldehyde [RHEA:10540]
Step 4 of 4: 2-amino-4-hydroxy-6-hydroxymethyldihydropteridine diphosphokinase (EC 2.7.6.3). Genes: GGQ54_001995 (A0A7Z0ILA7)
  6-hydroxymethyl-7,8-dihydropterin + ATP = (7,8-dihydropterin-6-yl)methyl diphosphate + AMP + H(+) [RHEA:11412]

Sub-pathway: 7,8-dihydrofolate from 2-amino-4-hydroxy-6-hydroxymethyl-7,8-dihydropteridine diphosphate and 4-aminobenzoate
Step 1 of 2: dihydropteroate synthase (EC 2.5.1.15). Genes: GGQ54_001993 (A0A7Z0ILB3)
  (7,8-dihydropterin-6-yl)methyl diphosphate + 4-aminobenzoate = 7,8-dihydropteroate + diphosphate [RHEA:19949]

Sub-pathway: 5,6,7,8-tetrahydrofolate from 7,8-dihydrofolate
Step 1 of 1: dihydrofolate reductase (EC 1.5.1.3). Genes: GGQ54_000716 (A0A7Z0D7F8)
  (6S)-5,6,7,8-tetrahydrofolate + NADP(+) = 7,8-dihydrofolate + NADPH + H(+) [RHEA:15009]

Not placed at a step:
Other members. Genes: GGQ54_000412 (A0A7Z0D6K6)
